16S rRNA modification in Nocardia brasiliensis ATCC 700358 HUJEG-1

Genome GCF_000250675.2 (Actinomycetota); 11 of 16 orthologous groups present.

- RsmA, 16S rRNA A1518 and A1519 N6-dimethyltransferase RsmA/KsgA/DIM1 (COG0030; EC 2.1.1.182): O3I_RS25850 (WP_014985948.1, 286 aa), O3I_RS28980 (WP_041562942.1, 272 aa), O3I_RS37220 (WP_014988213.1, 293 aa)
- RsmB, 16S rRNA C967 or C1407 C5-methylase, RsmB/RsmF family (COG0144; EC 2.1.1.176): O3I_RS28300 (WP_014986433.1, 438 aa)
- RsmC, 16S rRNA G1207 or 23S rRNA G1835 methylase RsmC/RlmG (COG2813; EC 2.1.1.172;EC 2.1.1.174): O3I_RS21325 (WP_014985048.1, 354 aa), O3I_RS36660 (WP_014988101.1, 383 aa)
- RsmD, 16S rRNA G966 N2-methylase RsmD (COG0742; EC 2.1.1.171): O3I_RS31705 (WP_014987111.1, 183 aa)
- RsmE, 16S rRNA U1498 N3-methylase RsmE (COG1385; EC 2.1.1.193): O3I_RS09785 (WP_014982746.1, 249 aa)
- RsmG, 16S rRNA G527 N7-methylase RsmG (COG0357; EC 2.1.1.170): O3I_RS42240 (WP_081594262.1, 257 aa)
- RmsH, 16S rRNA C1402 N4-methylase RsmH (COG0275; EC 2.1.1.199): O3I_RS11860 (WP_014983153.1, 329 aa)
- RsmI, 16S rRNA C1402 (ribose-2'-O) methylase RsmI (COG0313; EC 2.1.1.198): O3I_RS37260 (WP_014988221.1, 286 aa)
- RimM, 16S rRNA maturation factor RimM (COG0806): O3I_RS31375 (WP_014987047.1, 174 aa)
- RsuA, 16S rRNA U516 or 23S rRNA U2605 pseudouridylate synthase RsuA (COG1187; EC 5.4.99.19): O3I_RS43780 (WP_081593982.1, 524 aa)
- YbeY, 16S rRNA maturation RNase YbeY (COG0319): O3I_RS09805 (WP_014982750.1, 184 aa)
Not found in this genome: IMP4 (COG2136), Nop10 (COG2260), Tsr3 (COG2042), GAR1 (COG3277), RlmE (COG0293)
